EMBL GEMs Beijerinckia mobilis UQM 1969: Transport, Inner Membrane
Organism: Beijerinckia mobilis UQM 1969
135 reactions and 46 genes.
The model file names no subsystems; reactions are grouped by the subsystem or pathway that their identifiers have in BiGG, VMH, KEGG or MetaCyc, so a group may be only a fragment of its pathway.

1. 1,2 diacylglycerol transport via flipping (periplasm to cytoplasm, n-C12:0)
   1,2-Diacyl-sn-glycerol (didodecanoyl, n-C12:0) [periplasm] -> 1,2-Diacyl-sn-glycerol (didodecanoyl, n-C12:0) [cytosol]

2. 1,2 diacylglycerol transport via flipping (periplasm to cytoplasm, n-C14:0)
   1,2-Diacyl-sn-glycerol (ditetradecanoyl, n-C14:0) [periplasm] -> 1,2-Diacyl-sn-glycerol (ditetradecanoyl, n-C14:0) [cytosol]

3. 1,2 diacylglycerol transport via flipping (periplasm to cytoplasm, n-C14:1)
   1,2-Diacyl-sn-glycerol (ditetradec-7-enoyl, n-C14:1) [periplasm] -> 1,2-Diacyl-sn-glycerol (ditetradec-7-enoyl, n-C14:1) [cytosol]

4. 1,2 diacylglycerol transport via flipping (periplasm to cytoplasm, n-C16:1)
   1,2-Diacyl-sn-glycerol (dihexadec-9-enoyl, n-C16:1) [periplasm] -> 1,2-Diacyl-sn-glycerol (dihexadec-9-enoyl, n-C16:1) [cytosol]

5. 1,2 diacylglycerol transport via flipping (periplasm to cytoplasm, n-C18:0)
   1,2-Diacyl-sn-glycerol (dioctadecanoyl, n-C18:0) [periplasm] -> 1,2-Diacyl-sn-glycerol (dioctadecanoyl, n-C18:0) [cytosol]

6. 1,2 diacylglycerol transport via flipping (periplasm to cytoplasm, n-C18:1)
   1,2-Diacyl-sn-glycerol (dioctadec-11-enoyl, n-C18:1) [periplasm] -> 1,2-Diacyl-sn-glycerol (dioctadec-11-enoyl, n-C18:1) [cytosol]

7. 2-Acyl-sn-glycero-3-phosphatidate (n-C16:0) transporter via facilitated diffusion (periplasm)
   2-hexadecanoyl-sn-glycerol 3-phosphate [periplasm] -> 2-hexadecanoyl-sn-glycerol 3-phosphate [cytosol]

8. 2-Acyl-sn-glycero-3-phosphoethanolamine (n-C12:0) transporter via facilitated diffusion (periplasm)
   2-Acyl-sn-glycero-3-phosphoethanolamine (n-C12:0) [periplasm] -> 2-Acyl-sn-glycero-3-phosphoethanolamine (n-C12:0) [cytosol]

9. 2-Acyl-sn-glycero-3-phosphoethanolamine (n-C14:0) transporter via facilitated diffusion (periplasm)
   2-Acyl-sn-glycero-3-phosphoethanolamine (n-C14:0) [periplasm] -> 2-Acyl-sn-glycero-3-phosphoethanolamine (n-C14:0) [cytosol]

10. 2-Acyl-sn-glycero-3-phosphoethanolamine (n-C14:1) transporter via facilitated diffusion (periplasm)
   2-Acyl-sn-glycero-3-phosphoethanolamine (n-C14:1) [periplasm] -> 2-Acyl-sn-glycero-3-phosphoethanolamine (n-C14:1) [cytosol]

11. 2-Acyl-sn-glycero-3-phosphoethanolamine (n-C16:0) transporter via facilitated diffusion (periplasm)
   2-Acyl-sn-glycero-3-phosphoethanolamine (n-C16:0) [periplasm] -> 2-Acyl-sn-glycero-3-phosphoethanolamine (n-C16:0) [cytosol]

12. 2-Acyl-sn-glycero-3-phosphoethanolamine (n-C16:1) transporter via facilitated diffusion (periplasm)
   2-Acyl-sn-glycero-3-phosphoethanolamine (n-C16:1) [periplasm] -> 2-Acyl-sn-glycero-3-phosphoethanolamine (n-C16:1) [cytosol]

13. 2-Acyl-sn-glycero-3-phosphoethanolamine (n-C18:0) transporter via facilitated diffusion (periplasm)
   2-Acyl-sn-glycero-3-phosphoethanolamine (n-C18:0) [periplasm] -> 2-Acyl-sn-glycero-3-phosphoethanolamine (n-C18:0) [cytosol]

14. 2-Acyl-sn-glycero-3-phosphoethanolamine (n-C18:1) transporter via facilitated diffusion (periplasm)
   2-Acyl-sn-glycero-3-phosphoethanolamine (n-C18:1) [periplasm] -> 2-Acyl-sn-glycero-3-phosphoethanolamine (n-C18:1) [cytosol]

15. 2-Acyl-sn-glycero-3-phosphoglycerol (n-C12:0) transporter via facilitated diffusion (periplasm)
   2-Acyl-sn-glycero-3-phosphoglycerol (n-C12:0) [periplasm] -> 2-Acyl-sn-glycero-3-phosphoglycerol (n-C12:0) [cytosol]

16. 2-Acyl-sn-glycero-3-phosphoglycerol (n-C14:0) transporter via facilitated diffusion (periplasm)
   2-Acyl-sn-glycero-3-phosphoglycerol (n-C14:0) [periplasm] -> 2-Acyl-sn-glycero-3-phosphoglycerol (n-C14:0) [cytosol]

17. 2-Acyl-sn-glycero-3-phosphoglycerol (n-C14:1) transporter via facilitated diffusion (periplasm)
   2-Acyl-sn-glycero-3-phosphoglycerol (n-C14:1) [periplasm] -> 2-Acyl-sn-glycero-3-phosphoglycerol (n-C14:1) [cytosol]

18. 2-Acyl-sn-glycero-3-phosphoglycerol (n-C16:0) transporter via facilitated diffusion (periplasm)
   2-Acyl-sn-glycero-3-phosphoglycerol (n-C16:0) [periplasm] -> 2-Acyl-sn-glycero-3-phosphoglycerol (n-C16:0) [cytosol]

19. 2-Acyl-sn-glycero-3-phosphoglycerol (n-C16:1) transporter via facilitated diffusion (periplasm)
   2-Acyl-sn-glycero-3-phosphoglycerol (n-C16:1) [periplasm] -> 2-Acyl-sn-glycero-3-phosphoglycerol (n-C16:1) [cytosol]

20. 2-Acyl-sn-glycero-3-phosphoglycerol (n-C18:0) transporter via facilitated diffusion (periplasm)
   2-Acyl-sn-glycero-3-phosphoglycerol (n-C18:0) [periplasm] -> 2-Acyl-sn-glycero-3-phosphoglycerol (n-C18:0) [cytosol]

21. 2-Acyl-sn-glycero-3-phosphoglycerol (n-C18:1) transporter via facilitated diffusion (periplasm)
   2-Acyl-sn-glycero-3-phosphoglycerol (n-C18:1) [periplasm] -> 2-Acyl-sn-glycero-3-phosphoglycerol (n-C18:1) [cytosol]

22. 2DHGLCNkt tpp
   H+ [periplasm] + 2-Dehydro-D-gluconate [periplasm] -> H+ [cytosol] + 2-Dehydro-D-gluconate [cytosol]

23. 3,4DHBZ1t LPAREN pp RPAREN
   H+ [periplasm] + 3,4-Dihydroxybenzoate [periplasm] <-> H+ [cytosol] + 3,4-Dihydroxybenzoate [cytosol]
   Genes: WP_051955915.1

24. 3OXOADPt LPAREN pp RPAREN
   H+ [periplasm] + 3-Oxoadipate [periplasm] <-> H+ [cytosol] + 3-Oxoadipate [cytosol]
   Genes: WP_034996481.1

25. 4 hydroxyphenylacetate transport in via proton symport periplasm
   H+ [periplasm] + 4-Hydroxyphenylacetate [periplasm] -> H+ [cytosol] + 4-Hydroxyphenylacetate [cytosol]

26. Acetate reversible transport via proton symport (periplasm)
   Acetate [periplasm] + H+ [periplasm] <-> Acetate [cytosol] + H+ [cytosol]
   Genes: WP_034997353.1

27. 2-oxoglutarate reversible transport via symport (periplasm)
   2-Oxoglutarate [periplasm] + H+ [periplasm] <-> 2-Oxoglutarate [cytosol] + H+ [cytosol]
   Genes: WP_034996481.1 or WP_051956122.1

28. L-arginine transport via ABC system (periplasm), EC 3.6.3.21
   ATP [cytosol] + H2O [cytosol] + L-Arginine [periplasm] -> ADP [cytosol] + L-Arginine [cytosol] + H+ [cytosol] + Phosphate [cytosol]
   Genes: WP_034994837.1 and WP_034994839.1 and WP_034994841.1 and WP_084705084.1

29. Arsenite transporter via sodium antiport (periplasm)
   Arsenite [cytosol] + Sodium [periplasm] -> Sodium [cytosol] + Arsenite [periplasm]
   Genes: WP_034994953.1

30. Arsenite efflux via ATP hydrolysis (periplasm), EC 3.6.3.16
   Arsenite [cytosol] + ATP [cytosol] + H2O [cytosol] -> ADP [cytosol] + H+ [cytosol] + Phosphate [cytosol] + Arsenite [periplasm]
   Genes: WP_034993425.1

31. L-aspartate transport via ABC system (periplasm), EC 3.6.3.21
   ATP [cytosol] + H2O [cytosol] + L-Aspartate [periplasm] -> ADP [cytosol] + L-Aspartate [cytosol] + H+ [cytosol] + Phosphate [cytosol]
   Genes: WP_034994837.1 and WP_034994839.1 and WP_034994841.1 and WP_084705084.1

32. Aspartate transport via proton symport (2 H) (periplasm)
   L-Aspartate [periplasm] + 2 H+ [periplasm] -> L-Aspartate [cytosol] + 2 H+ [cytosol]
   Genes: WP_034997353.1

33. Butanesulfonate transport via ABC system (periplasm)
   ATP [cytosol] + H2O [cytosol] + Butanesulfonate [periplasm] -> ADP [cytosol] + Butanesulfonate [cytosol] + H+ [cytosol] + Phosphate [cytosol]
   Genes: (WP_051955463.1 and WP_051955626.1 and WP_084704800.1) or (WP_051955626.1 and WP_084704800.1 and WP_084704930.1)

34. Butyrate transport via proton symport, reversible (periplasm)
   Butyrate (n-C4:0) [periplasm] + H+ [periplasm] <-> Butyrate (n-C4:0) [cytosol] + H+ [cytosol]
   Genes: WP_034993944.1

35. Benzoate transport in via proton symport (periplasm)
   H+ [periplasm] + Benzoate [periplasm] -> H+ [cytosol] + Benzoate [cytosol]
   Genes: WP_034997353.1

36. Calcium transport via ABC system (periplasm), EC 3.6.3.8
   ATP [cytosol] + H2O [cytosol] + Calcium [periplasm] -> ADP [cytosol] + Calcium [cytosol] + H+ [cytosol] + Phosphate [cytosol]
   Genes: WP_034995163.1 or WP_051955418.1

37. L-Cysteinylglycine (Cys-Gly) transport via ABC system (periplasm)
   ATP [cytosol] + H2O [cytosol] + Cys-Gly [periplasm] -> ADP [cytosol] + Cys-Gly [cytosol] + H+ [cytosol] + Phosphate [cytosol]

38. CO2 transporter via diffusion (periplasm)
   CO2 [periplasm] <-> CO2 [cytosol]
   Genes: none (spontaneous)

39. L-carnitine outward transport (H+ antiport)
   L-Carnitine [periplasm] + H+ [periplasm] <-> L-Carnitine [cytosol] + H+ [cytosol]
   Genes: WP_051956122.1

40. D-alanine transport in via proton symport (periplasm)
   D-Alanine [periplasm] + H+ [periplasm] -> D-Alanine [cytosol] + H+ [cytosol]

41. D-lactate transport via proton symport (periplasm)
   H+ [periplasm] + D-Lactate [periplasm] <-> H+ [cytosol] + D-Lactate [cytosol]
   Genes: WP_034994427.1

42. Ethanesulfonate transport via ABC system (periplasm)
   ATP [cytosol] + H2O [cytosol] + Ethanesulfonate [periplasm] -> ADP [cytosol] + Ethanesulfonate [cytosol] + H+ [cytosol] + Phosphate [cytosol]
   Genes: (WP_034992534.1 and WP_051955626.1 and WP_084704930.1) or (WP_051955463.1 and WP_051955626.1 and WP_084704800.1) or (WP_051955626.1 and WP_084704800.1 and WP_084704930.1)

43. Ethanol reversible transport via diffusion (periplasm)
   Ethanol [periplasm] <-> Ethanol [cytosol]
   Genes: none (spontaneous)

44. Fatty-acid--CoA ligase (isobutanoate transport via vectoral Co-A coupling)
   ATP [cytosol] + CoA [cytosol] + H+ [periplasm] + Isobutyrate [periplasm] -> AMP [cytosol] + H+ [cytosol] + Diphosphate [cytosol] + Isobutyryl-CoA [cytosol]

45. Enterochelin transport2 via ABC system periplasm
   ATP [cytosol] + Enterochelin [cytosol] + H2O [cytosol] -> ADP [cytosol] + H+ [cytosol] + Phosphate [cytosol] + Enterochelin [periplasm]
   Genes: WP_034991004.1

46. Fumarate transport via proton symport (2 H) (periplasm)
   Fumarate [periplasm] + 2 H+ [periplasm] -> Fumarate [cytosol] + 2 H+ [cytosol]
   Genes: WP_034997353.1

47. D-galactose transport via ABC system (periplasm), EC 3.6.3.17
   ATP [cytosol] + H2O [cytosol] + D-Galactose [periplasm] -> ADP [cytosol] + D-Galactose [cytosol] + H+ [cytosol] + Phosphate [cytosol]
   Genes: WP_034995981.1 and WP_034995983.1 and WP_051955896.1

48. D-galactose transport in via proton symport (periplasm)
   D-Galactose [periplasm] + H+ [periplasm] -> D-Galactose [cytosol] + H+ [cytosol]
   Genes: WP_034992666.1

49. D-glucose transport via ABC system (periplasm), EC 3.6.3.17
   ATP [cytosol] + H2O [cytosol] + D-Glucose [periplasm] -> ADP [cytosol] + D-Glucose [cytosol] + H+ [cytosol] + Phosphate [cytosol]
   Genes: WP_034995981.1 and WP_034995983.1 and WP_051955896.1

50. D-glucose transport in via proton symport (periplasm)
   D-Glucose [periplasm] + H+ [periplasm] -> D-Glucose [cytosol] + H+ [cytosol]
   Genes: WP_034992666.1

51. L-glutamate transport via ABC system (periplasm), EC 3.6.3.21
   ATP [cytosol] + H2O [cytosol] + L-Glutamate [periplasm] -> ADP [cytosol] + L-Glutamate [cytosol] + H+ [cytosol] + Phosphate [cytosol]
   Genes: WP_034994837.1 and WP_034994839.1 and WP_034994841.1 and WP_084705084.1

52. Glycolate transport via proton symport, reversible (periplasm)
   Glycolate [periplasm] + H+ [periplasm] <-> Glycolate [cytosol] + H+ [cytosol]
   Genes: WP_034994427.1

53. Glycerol transport via channel (periplasm)
   Glycerol [cytosol] <-> Glycerol [periplasm]
   Genes: none (spontaneous)

54. Glutathione export via ABC system (cytoplasm to periplasm)
   ATP [cytosol] + Reduced glutathione [cytosol] + H2O [cytosol] -> ADP [cytosol] + H+ [cytosol] + Phosphate [cytosol] + Reduced glutathione [periplasm]

55. H2O transport via diffusion (periplasm)
   H2O [periplasm] <-> H2O [cytosol]
   Genes: WP_034996212.1 (can also be spontaneous)

56. Hydrogen transport diffusion (periplasm)
   H2 [periplasm] <-> H2 [cytosol]
   Genes: none (spontaneous)

57. Hexanoate transport via proton symport, reversible (periplasm)
   H+ [periplasm] + Hexanoate (n-C6:0) [periplasm] <-> H+ [cytosol] + Hexanoate (n-C6:0) [cytosol]
   Genes: WP_034993944.1

58. L-histidine transport via ABC system (periplasm), EC 3.6.3.21
   ATP [cytosol] + H2O [cytosol] + L-Histidine [periplasm] -> ADP [cytosol] + H+ [cytosol] + L-Histidine [cytosol] + Phosphate [cytosol]
   Genes: WP_034994837.1 and WP_034994839.1 and WP_034994841.1 and WP_084705084.1

59. L-isoleucine transport via ABC system (periplasm)
   ATP [cytosol] + H2O [cytosol] + L-Isoleucine [periplasm] -> ADP [cytosol] + H+ [cytosol] + L-Isoleucine [cytosol] + Phosphate [cytosol]
   Genes: WP_034994837.1 and WP_034994839.1 and WP_034994841.1 and WP_084705084.1

60. Isethionate transport via ABC system (periplasm)
   ATP [cytosol] + H2O [cytosol] + Isethionic acid [periplasm] -> ADP [cytosol] + H+ [cytosol] + Isethionic acid [cytosol] + Phosphate [cytosol]
   Genes: (WP_034992534.1 and WP_051955626.1 and WP_084704930.1) or (WP_051955463.1 and WP_051955626.1 and WP_084704800.1) or (WP_051955626.1 and WP_084704800.1 and WP_084704930.1)

61. L-leucine transport via ABC system (periplasm)
   ATP [cytosol] + H2O [cytosol] + L-Leucine [periplasm] -> ADP [cytosol] + H+ [cytosol] + L-Leucine [cytosol] + Phosphate [cytosol]
   Genes: WP_034994837.1 and WP_034994839.1 and WP_034994841.1 and WP_084705084.1

62. L-lactate reversible transport via proton symport (periplasm)
   H+ [periplasm] + L-Lactate [periplasm] <-> H+ [cytosol] + L-Lactate [cytosol]
   Genes: WP_034994427.1

63. D-Malate transport via proton symport (2 H) (periplasm)
   2 H+ [periplasm] + D-Malate [periplasm] -> 2 H+ [cytosol] + D-Malate [cytosol]
   Genes: WP_034997353.1

64. Malate transport via proton symport (2 H) (periplasm)
   2 H+ [periplasm] + L-Malate [periplasm] -> 2 H+ [cytosol] + L-Malate [cytosol]
   Genes: WP_034997353.1

65. Methanol reversible transport via diffusion (periplasm)
   Methanol [periplasm] <-> Methanol [cytosol]
   Genes: none (spontaneous)

66. L-methionine transport via ABC system (periplasm)
   ATP [cytosol] + H2O [cytosol] + L-Methionine [periplasm] -> ADP [cytosol] + H+ [cytosol] + L-Methionine [cytosol] + Phosphate [cytosol]
   Genes: (WP_006473411.1 and WP_051955670.1) or (WP_034994837.1 and WP_034994839.1 and WP_034994841.1 and WP_084705084.1)

67. Methanesulfonate transport via ABC system (periplasm)
   ATP [cytosol] + H2O [cytosol] + Methanesulfonate [periplasm] -> ADP [cytosol] + H+ [cytosol] + Methanesulfonate [cytosol] + Phosphate [cytosol]
   Genes: (WP_034992534.1 and WP_051955626.1 and WP_084704930.1) or (WP_051955463.1 and WP_051955626.1 and WP_084704800.1) or (WP_051955626.1 and WP_084704800.1 and WP_084704930.1)

68. XYLtpp
   M-Xylene [periplasm] <-> M-Xylene [cytosol]

69. Oxaloacetate transport via proton symport 2 H  periplasm
   2 H+ [periplasm] + Oxaloacetate [periplasm] -> 2 H+ [cytosol] + Oxaloacetate [cytosol]
   Genes: WP_034997353.1

70. Orotate transport via proton symport (2 H) (periplasm)
   2 H+ [periplasm] + Orotate [periplasm] -> 2 H+ [cytosol] + Orotate [cytosol]
   Genes: WP_034997353.1

71. Oxalate:Formate antiporter (periplasm)
   Formate [cytosol] + Oxalate [periplasm] <-> Oxalate [cytosol] + Formate [periplasm]

72. Phosphatidate transport via ABC system (n-C12:0, periplasm)
   ATP [cytosol] + H2O [cytosol] + 1,2-didodecanoyl-sn-glycerol 3-phosphate [cytosol] -> ADP [cytosol] + H+ [cytosol] + Phosphate [cytosol] + 1,2-didodecanoyl-sn-glycerol 3-phosphate [periplasm]
   Genes: WP_034991004.1 or WP_034991049.1 or WP_034998190.1

73. Phosphatidate transport via ABC system (n-C14:0, periplasm)
   ATP [cytosol] + H2O [cytosol] + 1,2-ditetradecanoyl-sn-glycerol 3-phosphate [cytosol] -> ADP [cytosol] + H+ [cytosol] + Phosphate [cytosol] + 1,2-ditetradecanoyl-sn-glycerol 3-phosphate [periplasm]
   Genes: WP_034991004.1 or WP_034991049.1 or WP_034998190.1

74. Phosphatidate transport via ABC system (n-C14:1, periplasm)
   ATP [cytosol] + H2O [cytosol] + 1,2-ditetradec-7-enoyl-sn-glycerol 3-phosphate [cytosol] -> ADP [cytosol] + H+ [cytosol] + Phosphate [cytosol] + 1,2-ditetradec-7-enoyl-sn-glycerol 3-phosphate [periplasm]
   Genes: WP_034991004.1 or WP_034991049.1 or WP_034998190.1

75. Phosphatidate transport via ABC system (n-C16:0, periplasm)
   ATP [cytosol] + H2O [cytosol] + 1,2-dihexadecanoyl-sn-glycerol 3-phosphate [cytosol] -> ADP [cytosol] + H+ [cytosol] + Phosphate [cytosol] + 1,2-dihexadecanoyl-sn-glycerol 3-phosphate [periplasm]
   Genes: WP_034991004.1 or WP_034991049.1 or WP_034998190.1

76. Phosphatidate transport via ABC system (n-C16:1, periplasm)
   ATP [cytosol] + H2O [cytosol] + 1,2-dihexadec-9-enoyl-sn-glycerol 3-phosphate [cytosol] -> ADP [cytosol] + H+ [cytosol] + Phosphate [cytosol] + 1,2-dihexadec-9-enoyl-sn-glycerol 3-phosphate [periplasm]
   Genes: WP_034991004.1 or WP_034991049.1 or WP_034998190.1

77. Phosphatidate transport via ABC system (n-C18:0, periplasm)
   ATP [cytosol] + H2O [cytosol] + 1,2-dioctadecanoyl-sn-glycerol 3-phosphate [cytosol] -> ADP [cytosol] + H+ [cytosol] + Phosphate [cytosol] + 1,2-dioctadecanoyl-sn-glycerol 3-phosphate [periplasm]
   Genes: WP_034991004.1 or WP_034991049.1 or WP_034998190.1

78. Phosphatidate transport via ABC system (n-C18:1, periplasm)
   ATP [cytosol] + H2O [cytosol] + 1,2-dioctadec-11-enoyl-sn-glycerol 3-phosphate [cytosol] -> ADP [cytosol] + H+ [cytosol] + Phosphate [cytosol] + 1,2-dioctadec-11-enoyl-sn-glycerol 3-phosphate [periplasm]
   Genes: WP_034991004.1 or WP_034991049.1 or WP_034998190.1

79. Phenylacetic acid transport via sodium symport MSF
   Sodium [periplasm] + Phenylacetic acid [periplasm] <-> Sodium [cytosol] + Phenylacetic acid [cytosol]

80. Phosphatidylethanolamine transport via ABC system (n-C12:0, periplasm)
   ATP [cytosol] + H2O [cytosol] + Phosphatidylethanolamine (didodecanoyl, n-C12:0) [cytosol] -> ADP [cytosol] + H+ [cytosol] + Phosphate [cytosol] + Phosphatidylethanolamine (didodecanoyl, n-C12:0) [periplasm]
   Genes: WP_034991004.1 or WP_034991049.1 or WP_034998190.1

81. Phosphatidylethanolamine transport via ABC system (n-C14:0, periplasm)
   ATP [cytosol] + H2O [cytosol] + Phosphatidylethanolamine (ditetradecanoyl, n-C14:0) [cytosol] -> ADP [cytosol] + H+ [cytosol] + Phosphate [cytosol] + Phosphatidylethanolamine (ditetradecanoyl, n-C14:0) [periplasm]
   Genes: WP_034991004.1 or WP_034991049.1 or WP_034998190.1

82. Phosphatidylethanolamine transport via ABC system (n-C14:1, periplasm)
   ATP [cytosol] + H2O [cytosol] + Phosphatidylethanolamine (ditetradec-7-enoyl, n-C14:1) [cytosol] -> ADP [cytosol] + H+ [cytosol] + Phosphate [cytosol] + Phosphatidylethanolamine (ditetradec-7-enoyl, n-C14:1) [periplasm]
   Genes: WP_034991004.1 or WP_034991049.1 or WP_034998190.1

83. Phosphatidylethanolamine transport via ABC system (n-C16:0, periplasm)
   ATP [cytosol] + H2O [cytosol] + Phosphatidylethanolamine (dihexadecanoyl, n-C16:0) [cytosol] -> ADP [cytosol] + H+ [cytosol] + Phosphate [cytosol] + Phosphatidylethanolamine (dihexadecanoyl, n-C16:0) [periplasm]
   Genes: WP_034991004.1 or WP_034991049.1 or WP_034998190.1

84. Phosphatidylethanolamine transport via ABC system (n-C16:1, periplasm)
   ATP [cytosol] + H2O [cytosol] + Phosphatidylethanolamine (dihexadec-9enoyl, n-C16:1) [cytosol] -> ADP [cytosol] + H+ [cytosol] + Phosphate [cytosol] + Phosphatidylethanolamine (dihexadec-9enoyl, n-C16:1) [periplasm]
   Genes: WP_034991004.1 or WP_034991049.1 or WP_034998190.1

85. Phosphatidylethanolamine transport via ABC system (n-C18:0, periplasm)
   ATP [cytosol] + H2O [cytosol] + Phosphatidylethanolamine (dioctadecanoyl, n-C18:0) [cytosol] -> ADP [cytosol] + H+ [cytosol] + Phosphate [cytosol] + Phosphatidylethanolamine (dioctadecanoyl, n-C18:0) [periplasm]
   Genes: WP_034991004.1 or WP_034991049.1 or WP_034998190.1

86. Phosphatidylethanolamine transport via ABC system (n-C18:1, periplasm)
   ATP [cytosol] + H2O [cytosol] + Phosphatidylethanolamine (dioctadec-11-enoyl, n-C18:1) [cytosol] -> ADP [cytosol] + H+ [cytosol] + Phosphate [cytosol] + Phosphatidylethanolamine (dioctadec-11-enoyl, n-C18:1) [periplasm]
   Genes: WP_034991004.1 or WP_034991049.1 or WP_034998190.1

87. Phosphatidylglycerol transport via ABC system (n-C12:0, periplasm)
   ATP [cytosol] + H2O [cytosol] + Phosphatidylglycerol (didodecanoyl, n-C12:0) [cytosol] -> ADP [cytosol] + H+ [cytosol] + Phosphate [cytosol] + Phosphatidylglycerol (didodecanoyl, n-C12:0) [periplasm]
   Genes: WP_034991004.1 or WP_034991049.1 or WP_034998190.1

88. Phosphatidylglycerol transport via ABC system (n-C14:0, periplasm)
   ATP [cytosol] + H2O [cytosol] + Phosphatidylglycerol (ditetradecanoyl, n-C14:0) [cytosol] -> ADP [cytosol] + H+ [cytosol] + Phosphate [cytosol] + Phosphatidylglycerol (ditetradecanoyl, n-C14:0) [periplasm]
   Genes: WP_034991004.1 or WP_034991049.1 or WP_034998190.1

89. Phosphatidylglycerol transport via ABC system (n-C14:1, periplasm)
   ATP [cytosol] + H2O [cytosol] + Phosphatidylglycerol (ditetradec-7-enoyl, n-C14:1) [cytosol] -> ADP [cytosol] + H+ [cytosol] + Phosphate [cytosol] + Phosphatidylglycerol (ditetradec-7-enoyl, n-C14:1) [periplasm]
   Genes: WP_034991004.1 or WP_034991049.1 or WP_034998190.1

90. Phosphatidylglycerol transport via ABC system (n-C16:0, periplasm)
   ATP [cytosol] + H2O [cytosol] + Phosphatidylglycerol (dihexadecanoyl, n-C16:0) [cytosol] -> ADP [cytosol] + H+ [cytosol] + Phosphate [cytosol] + Phosphatidylglycerol (dihexadecanoyl, n-C16:0) [periplasm]
   Genes: WP_034991004.1 or WP_034991049.1 or WP_034998190.1

91. Phosphatidylglycerol transport via ABC system (n-C16:1, periplasm)
   ATP [cytosol] + H2O [cytosol] + Phosphatidylglycerol (dihexadec-9-enoyl, n-C16:1) [cytosol] -> ADP [cytosol] + H+ [cytosol] + Phosphate [cytosol] + Phosphatidylglycerol (dihexadec-9-enoyl, n-C16:1) [periplasm]
   Genes: WP_034991004.1 or WP_034991049.1 or WP_034998190.1

92. Phosphatidylglycerol transport via ABC system (n-C18:0, periplasm)
   ATP [cytosol] + H2O [cytosol] + Phosphatidylglycerol (dioctadecanoyl, n-C18:0) [cytosol] -> ADP [cytosol] + H+ [cytosol] + Phosphate [cytosol] + Phosphatidylglycerol (dioctadecanoyl, n-C18:0) [periplasm]
   Genes: WP_034991004.1 or WP_034991049.1 or WP_034998190.1

93. Phosphatidylglycerol transport via ABC system (n-C18:1, periplasm)
   ATP [cytosol] + H2O [cytosol] + Phosphatidylglycerol (dioctadec-11-enoyl, n-C18:1) [cytosol] -> ADP [cytosol] + H+ [cytosol] + Phosphate [cytosol] + Phosphatidylglycerol (dioctadec-11-enoyl, n-C18:1) [periplasm]
   Genes: WP_034991004.1 or WP_034991049.1 or WP_034998190.1

94. Phosphatidylglycerophosphate transport via ABC system (n-C12:0, periplasm)
   ATP [cytosol] + H2O [cytosol] + Phosphatidylglycerophosphate (didodecanoyl, n-C12:0) [cytosol] -> ADP [cytosol] + H+ [cytosol] + Phosphate [cytosol] + Phosphatidylglycerophosphate (didodecanoyl, n-C12:0) [periplasm]
   Genes: WP_034991004.1 or WP_034991049.1 or WP_034998190.1

95. Phosphatidylglycerophosphate transport via ABC system (n-C14:0, periplasm)
   ATP [cytosol] + H2O [cytosol] + Phosphatidylglycerophosphate (ditetradecanoyl, n-C14:0) [cytosol] -> ADP [cytosol] + H+ [cytosol] + Phosphate [cytosol] + Phosphatidylglycerophosphate (ditetradecanoyl, n-C14:0) [periplasm]
   Genes: WP_034991004.1 or WP_034991049.1 or WP_034998190.1

96. Phosphatidylglycerophosphate transport via ABC system (n-C14:1, periplasm)
   ATP [cytosol] + H2O [cytosol] + Phosphatidylglycerophosphate (ditetradec-7-enoyl, n-C14:1) [cytosol] -> ADP [cytosol] + H+ [cytosol] + Phosphate [cytosol] + Phosphatidylglycerophosphate (ditetradec-7-enoyl, n-C14:1) [periplasm]
   Genes: WP_034991004.1 or WP_034991049.1 or WP_034998190.1

97. Phosphatidylglycerophosphate transport via ABC system (n-C16:0, periplasm)
   ATP [cytosol] + H2O [cytosol] + Phosphatidylglycerophosphate (dihexadecanoyl, n-C16:0) [cytosol] -> ADP [cytosol] + H+ [cytosol] + Phosphate [cytosol] + Phosphatidylglycerophosphate (dihexadecanoyl, n-C16:0) [periplasm]
   Genes: WP_034991004.1 or WP_034991049.1 or WP_034998190.1

98. Phosphatidylglycerophosphate transport via ABC system (n-C16:1, periplasm)
   ATP [cytosol] + H2O [cytosol] + Phosphatidylglycerophosphate (dihexadec-9-enoyl, n-C16:1) [cytosol] -> ADP [cytosol] + H+ [cytosol] + Phosphate [cytosol] + Phosphatidylglycerophosphate (dihexadec-9-enoyl, n-C16:1) [periplasm]
   Genes: WP_034991004.1 or WP_034991049.1 or WP_034998190.1

99. Phosphatidylglycerophosphate transport via ABC system (n-C18:0, periplasm)
   ATP [cytosol] + H2O [cytosol] + Phosphatidylglycerophosphate (dioctadecanoyl, n-C18:0) [cytosol] -> ADP [cytosol] + H+ [cytosol] + Phosphate [cytosol] + Phosphatidylglycerophosphate (dioctadecanoyl, n-C18:0) [periplasm]
   Genes: WP_034991004.1 or WP_034991049.1 or WP_034998190.1

100. Phosphatidylglycerophosphate transport via ABC system (n-C18:1, periplasm)
   ATP [cytosol] + H2O [cytosol] + Phosphatidylglycerophosphate (dioctadec-11-enoyl, n-C18:1) [cytosol] -> ADP [cytosol] + H+ [cytosol] + Phosphate [cytosol] + Phosphatidylglycerophosphate (dioctadec-11-enoyl, n-C18:1) [periplasm]
   Genes: WP_034991004.1 or WP_034991049.1 or WP_034998190.1

101. L-phenylalanine reversible transport via proton symport (periplasm)
   H+ [periplasm] + L-Phenylalanine [periplasm] <-> H+ [cytosol] + L-Phenylalanine [cytosol]
   Genes: WP_051955783.1

102. Inorganic diphosphatase (one proton translocation) (periplasm), EC 3.6.1.1
   H2O [cytosol] + Diphosphate [cytosol] -> 2 Phosphate [cytosol] + H+ [periplasm]
   Genes: WP_034994041.1

103. Na+/Propionate symporter (periplasm)
   Sodium [periplasm] + Propionate (n-C3:0) [periplasm] -> Sodium [cytosol] + Propionate (n-C3:0) [cytosol]

104. L-proline transport via ABC system (periplasm)
   ATP [cytosol] + H2O [cytosol] + L-Proline [periplasm] -> ADP [cytosol] + H+ [cytosol] + Phosphate [cytosol] + L-Proline [cytosol]
   Genes: WP_034994837.1 and WP_034994839.1 and WP_034994841.1 and WP_084705084.1

105. L-proline reversible transport via proton symport (periplasm)
   H+ [periplasm] + L-Proline [periplasm] <-> H+ [cytosol] + L-Proline [cytosol]
   Genes: WP_051956122.1

106. L-Prolinylglycine (Pro-Gly) transport via ABC system (periplasm)
   ATP [cytosol] + H2O [cytosol] + L-Prolinylglycine [periplasm] -> ADP [cytosol] + H+ [cytosol] + Phosphate [cytosol] + L-Prolinylglycine [cytosol]

107. P XYLtpp
   P-methyltoluene [periplasm] <-> P-methyltoluene [cytosol]

108. Salmochelin S4 transport via ABC system periplasm
   ATP [cytosol] + H2O [cytosol] + Salmochelin-S4 [cytosol] -> ADP [cytosol] + H+ [cytosol] + Phosphate [cytosol] + Salmochelin-S4 [periplasm]
   Genes: WP_034991004.1

109. Sulfite transport via ABC system (periplasm)
   ATP [cytosol] + H2O [cytosol] + Sulfite [periplasm] -> ADP [cytosol] + H+ [cytosol] + Phosphate [cytosol] + Sulfite [cytosol]
   Genes: WP_034992812.1 and WP_034992814.1 and WP_034992816.1 and WP_034994791.1

110. Spermidine transport out via proton antiport (periplasm)
   Spermidine [cytosol] + H+ [periplasm] -> H+ [cytosol] + Spermidine [periplasm]
   Genes: WP_034992526.1

111. Succinate transport via proton symport (2 H) (periplasm)
   2 H+ [periplasm] + Succinate [periplasm] -> 2 H+ [cytosol] + Succinate [cytosol]
   Genes: WP_034997353.1

112. Sulfoacetate transport via ABC system (periplasm)
   ATP [cytosol] + H2O [cytosol] + Sulfoacetate [periplasm] -> ADP [cytosol] + H+ [cytosol] + Phosphate [cytosol] + Sulfoacetate [cytosol]
   Genes: (WP_051955463.1 and WP_051955626.1 and WP_084704800.1) or (WP_051955626.1 and WP_084704800.1 and WP_084704930.1)

113. D Tartrate facilitated transport periplasm
   D-tartrate [periplasm] <-> D-tartrate [cytosol]

114. Taurine transport via ABC system (periplasm), EC 3.6.3.36
   ATP [cytosol] + H2O [cytosol] + Taurine [periplasm] -> ADP [cytosol] + H+ [cytosol] + Phosphate [cytosol] + Taurine [cytosol]
   Genes: WP_034992534.1 and WP_051955626.1 and WP_084704930.1

115. L-tyrosine reversible transport via proton symport (periplasm)
   H+ [periplasm] + L-Tyrosine [periplasm] <-> H+ [cytosol] + L-Tyrosine [cytosol]
   Genes: WP_051955783.1

116. UHBZ1t LPAREN pp RPAREN
   H+ [periplasm] + 4-Hydroxybenzoate [periplasm] <-> 4-Hydroxybenzoate [cytosol] + H+ [cytosol]
   Genes: WP_051955915.1

117. L-valine transport via ABC system (periplasm)
   ATP [cytosol] + H2O [cytosol] + L-Valine [periplasm] -> ADP [cytosol] + H+ [cytosol] + Phosphate [cytosol] + L-Valine [cytosol]
   Genes: WP_034994837.1 and WP_034994839.1 and WP_034994841.1 and WP_084705084.1

118. Vanillateproton symport transport
   H+ [periplasm] + Vanillate [periplasm] <-> H+ [cytosol] + Vanillate [cytosol]
   Genes: WP_051956031.1

119. Vanillinproton symport transport
   H+ [periplasm] + Vanillin [periplasm] <-> H+ [cytosol] + Vanillin [cytosol]
   Genes: WP_051956031.1

120. L-arabinose transport via proton symport (periplasm)
   L-Arabinose [periplasm] + H+ [periplasm] <-> L-Arabinose [cytosol] + H+ [cytosol]
   Genes: WP_034992666.1

121. L-arabinose transport via proton antiport (periplasm)
   L-Arabinose [cytosol] + H+ [periplasm] -> H+ [cytosol] + L-Arabinose [periplasm]
   Genes: WP_051955609.1

122. Arsenate reversible transport via symport (periplasm)
   H+ [periplasm] + Arsenate [periplasm] <-> Arsenate [cytosol] + H+ [cytosol]

123. Arsenate transporter via sodium antiport (periplasm)
   Arsenate [cytosol] + Sodium [periplasm] -> Sodium [cytosol] + Arsenate [periplasm]
   Genes: WP_034994953.1

124. D-carnitine outward transport (H+ antiport)
   D-Carnitine [periplasm] + H+ [periplasm] <-> D-Carnitine [cytosol] + H+ [cytosol]
   Genes: WP_051956122.1

125. L-carnitine/D-carnitine antiporter (periplasm)
   D-Carnitine [cytosol] + L-Carnitine [periplasm] -> L-Carnitine [cytosol] + D-Carnitine [periplasm]

126. Chromate transport via ABC system (periplasm)
   ATP [cytosol] + H2O [cytosol] + Chromate [periplasm] -> ADP [cytosol] + H+ [cytosol] + Phosphate [cytosol] + Chromate [cytosol]
   Genes: WP_034992812.1 and WP_034992814.1 and WP_034992816.1 and WP_034994791.1

127. Chromate transport out via proton antiport (cytoplasm to periplasm)
   H+ [periplasm] + Chromate [cytosol] -> H+ [cytosol] + Chromate [periplasm]
   Genes: WP_034994925.1 and WP_051955781.1

128. D-arabinose transport via proton symport (periplasm)
   H+ [periplasm] + D Arabinose [periplasm] -> H+ [cytosol] + D Arabinose [cytosol]
   Genes: WP_034992666.1

129. D-arabinose transport via proton antiport (periplasm)
   H+ [periplasm] + D Arabinose [cytosol] -> H+ [cytosol] + D Arabinose [periplasm]
   Genes: WP_051955609.1

130. Indole transport via proton symport, irreversible (periplasm)
   H+ [cytosol] + Indole [cytosol] -> H+ [periplasm] + Indole [periplasm]
   Genes: WP_051955539.1 or WP_051955602.1 or WP_084704775.1 or (WP_034992773.1 and WP_051955602.1) or (WP_034992773.1 and WP_051955602.1 and WP_084705107.1) or (WP_034995562.1 and WP_051955602.1 and WP_084705107.1)

131. Indole transport via proton symport, reversible (periplasm)
   H+ [periplasm] + Indole [periplasm] <-> H+ [cytosol] + Indole [cytosol]

132. Lactose transport via proton aniport (periplasm)
   Lactose [cytosol] + H+ [periplasm] -> H+ [cytosol] + Lactose [periplasm]
   Genes: WP_051955609.1

133. Lactose transport via proton symport (periplasm)
   H+ [periplasm] + Lactose [periplasm] <-> H+ [cytosol] + Lactose [cytosol]

134. Melibiose transport in via symport (periplasm)
   H+ [periplasm] + Melibiose [periplasm] -> H+ [cytosol] + Melibiose [cytosol]

135. Melibiose transport in via antiport (periplasm)
   Melibiose [cytosol] + H+ [periplasm] -> H+ [cytosol] + Melibiose [periplasm]
   Genes: WP_051955609.1